fatty acid biosynthesis initiation I

Organism: Triticum urartu
Source: WheataCyc enzyme list, placed on PMN pathways by enzyme name (computationally predicted pathway/genome database)

Identifier: PWY-4381
Synonyms: de novo fatty acid biosynthesis, initial reactions; fatty acid biosynthesis initiation (bacteria and plants)
Pathway class: Fatty Acid Biosynthesis Initiation
Part of: superpathway of fatty acid biosynthesis II (plant)
Linked pathways: an acetoacetyl-[acp] -> palmitate biosynthesis II (bacteria and plants) -> fatty acid elongation -- saturated; acetyl-CoA -> pyruvate decarboxylation to acetyl CoA
Evidence in the reference record: experimental

Summary (from the reference record of this pathway):
Plant fatty acids are synthesized mainly in leaf mesophyll cells, seeds, and oil-accumulating fruits. The process occurs mainly in plastids, although mitochondria are also capable of synthesizing fatty acids [PMID 14660674]. The initial condensation of an acetyl group and a malonyl group to give rise to acetoacetyl-ACP is carried out by the condensing enzyme β-ketoacyl-[acp] synthase III. This plant enzyme specifically uses a malonyl-[acp] and acetyl-CoA. There is no evidence for the existence of a other enzymes capable of using acetyl-ACP, as seen in bacteria (see superpathway of fatty acid biosynthesis initiation) [PMID 12624762]. acetyl-CoA carboxylase complex is the controlling point for the flux of carbon into lipids. It is a biotin-containing multi-enzyme complex with two activities, biotin carboxylase and carboxyl transferase, catalyzing two half reactions condensing HCO3- with acetyl-CoA to yield malonyl-CoA: 1) a [biotin carboxyl-carrier-protein dimer]-N6-biotinyl-L-lysine + hydrogen carbonate + ATP => phosphate + a [carboxyl-carrier protein dimer]-N6-carboxybiotinyl-L-lysine + ADP + H+ (biotin carboxylase) 2) acetyl-CoA + a [carboxyl-carrier protein dimer]-N6-carboxybiotinyl-L-lysine => malonyl-CoA + a [biotin carboxyl-carrier-protein dimer]-N6-biotinyl-L-lysine (carboxyl transferase) Plants generally have two isoforms of acetyl-CoA carboxylase, the heteromeric form and the homomeric form. The heteromeric form (seen here) is plastid-localized and is involved in fatty acid biosynthesis. The homomeric form is cytosolic and is involved in very-long-chain fatty acid biosynthesis and synthesis of flavonoids.

Steps:
1. acetyl-CoA + a [carboxyl-carrier protein dimer]-N6-carboxybiotinyl-L-lysine => malonyl-CoA + a [biotin carboxyl-carrier-protein dimer]-N6-biotinyl-L-lysine (EC 2.1.3.15; RXN0-5055)
   no enzyme is linked to this step in the database
2. malonyl-CoA + a soluble [acyl-carrier protein] => coenzyme A + a malonyl-[acp] (EC 2.3.1.39; MALONYL-COA-ACP-TRANSACYL-RXN)
   enzyme: [acyl-carrier-protein] S-malonyltransferase, encoded by TuG1812G0400002278.01
3. acetyl-CoA + a malonyl-[acp] + H+ => an acetoacetyl-[acp] + coenzyme A + CO2 (EC 2.3.1.180; 2.3.1.180-RXN)
   enzyme: beta-ketoacyl-ACP synthase, encoded by TuG1812G0200005783.01

Genes (2): TuG1812G0400002278.01, TuG1812G0200005783.01
